Organism: Devosia lucknowensis. Proteins placed by automatic annotation (unreviewed entries).

Sub-pathway: menaquinol from 1,4-dihydroxy-2-naphthoate
Step 2 of 2: demethylmenaquinone methyltransferase (EC 2.1.1.163); 2-methoxy-6-polyprenyl-1,4-benzoquinol methylase (EC 2.1.1.201). Genes: ubiE (SAMN06295905_3033, A0A1Y6G8T5)
  a 2-demethylmenaquinol + S-adenosyl-L-methionine = a menaquinol + S-adenosyl-L-homocysteine + H(+) [RHEA:42640]
  a 2-methoxy-6-(all-trans-polyprenyl)benzene-1,4-diol + S-adenosyl-L-methionine = a 5-methoxy-2-methyl-3-(all-trans-polyprenyl)benzene-1,4-diol + S-adenosyl-L-homocysteine + H(+) [RHEA:28286]

Pathway: menaquinone biosynthesis (quinol/quinone metabolism) in Devosia lucknowensis.
